Wax and plasmalogen biosynthesis

Organism: Saccharomyces cerevisiae
Source: Reactome R-SCE-8848584; GO: lipid metabolic process (GO:0006629)

Inferred computationally, by protein orthology, from the curated human pathway; names of forms and residue numbers follow that pathway's proteins.

Part of: Metabolism of lipids
Sub-pathways:
- Wax biosynthesis

References, PMID: 15220348, 10553003, 11275267, 15220349

Participating genes (sub-pathways included) (1): DGA1